Flagellar assembly - Fulvivirga maritima
KEGG pathway fmm02040
Organism: Fulvivirga maritima (Prokaryotes > Bacteria > Bacteroidota > Fulvivirga)
Projected from a reference pathway through KEGG orthologs, so not all of it need apply to this organism.
Class: Cellular Processes > Cell motility

## Genes
LVD15_16760: RNA polymerase sigma factor RpoD/SigA [K03086]
LVD15_19920: RNA polymerase sigma factor RpoD/SigA [K03086]
rpoN (LVD15_11155): RNA polymerase factor sigma-54 [K03092]
